# Vesicle trafficking > endocytic trafficking > ubiquitylated cargo adaptation > cargo deubiquitination > deubiquitinase recruiting protein (BRO1)

Organism: Vaccinium macrocarpon
Source: MapMan bin assignment (PLAZA 5.0)

Genes assigned to this bin (1):
- vmacro10621

Identifier: 22.4.3.2.2
Parent bin: Vesicle trafficking > endocytic trafficking > ubiquitylated cargo adaptation > cargo deubiquitination
